Glutamate metabolism in Hyphomicrobium nitrativorans NL23
Subsystem of EMBL GEMs Hyphomicrobium nitrativorans NL23, a genome-scale metabolic model of Hyphomicrobium nitrativorans NL23. It holds 3 reactions and 6 genes.
The model file names no subsystems; reactions are grouped by the subsystem or pathway that their identifiers have in BiGG, VMH, KEGG or MetaCyc, so a group may be only a fragment of its pathway.

1. Glutamine synthetase (GLNS), EC 6.3.1.2
   ATP + L-Glutamate + Ammonium → ADP + L-Glutamine + H+ + Phosphate  (cytosol)
   Genes: WP_023787317.1 or WP_023787441.1 or WP_023787595.1

2. Glutamate synthase (NADPH) (GLUSy), EC 1.4.1.13
   2-Oxoglutarate + L-Glutamine + H+ + NADPH → 2 L-Glutamate + NADP+  (cytosol)
   Genes: WP_023788380.1 and WP_081717759.1

3. Glutamate dehydrogenase (NADP) (GLUDy), EC 1.4.1.4
   L-Glutamate + H2O + NADP+ ⇌ 2-Oxoglutarate + H+ + NADPH + Ammonium  (cytosol)
   Genes: WP_023788011.1